2770504.3 (emmamglass/ProbioticsAndWomensHealth): Methane metabolism
Organism: Gulosibacter hominis
3 reactions and 3 genes.
The model file names no subsystems; reactions are grouped by the subsystem or pathway that their identifiers have in BiGG, VMH, KEGG or MetaCyc, so a group may be only a fragment of its pathway.
Gene identifiers with a prefix, such as mpal:BO218_14575, appear to be sequence matches in KEGG and can belong to other species.

1. 5,10-methylenetetrahydromethanopterin:glycine hydroxymethyltransferase (rxn15964_c), EC 2.1.2.-, 2.1.2.1
   H4MPT + L-Serine ⇌ 5,10-Methylenetetrahydromethanopterin + H2O + Glycine  (cytosol)
   Genes: mpal:BO218_14575

2. Fructose-Bisphosphate Aldolase, Putative (rxn31335_c), EC 4.1.2.13
   Glycerone-phosphate + Glyceraldehyde3-phosphate ⇌ D-fructose-1,6-bisphosphate  (cytosol)
   Genes: sald:FVA74_10315

3. Fructose-1,6-Bisphosphatase, Putative / D-Fructose-1,6-Bisphosphate 1-Phosphohydrolase, Putative / Fbpase, Putative (rxn31218_c), EC 3.1.3.11
   H2O + D-fructose-1,6-bisphosphate ⇌ Phosphate + D-fructose-6-phosphate  (cytosol)
   Genes: cart:PA27867_2320